L-proline degradation into L-glutamate in Theropithecus gelada

Class: Amino-acid degradation. Proteins placed by automatic annotation (unreviewed entries).

Sub-pathway: L-glutamate from L-proline
Step 2 of 2: L-glutamate gamma-semialdehyde dehydrogenase (EC 1.2.1.88). Genes: ALDH4A1 (A0A8D2G778)
  L-glutamate 5-semialdehyde + NAD(+) + H2O = L-glutamate + NADH + 2 H(+) [RHEA:30235]
